# Glycerolipid metabolism - Bradyrhizobium symbiodeficiens
KEGG pathway bsym00561
Organism: Bradyrhizobium symbiodeficiens (Prokaryotes > Bacteria > Alphaproteobacteria > Bradyrhizobium)
Projected from a reference pathway through KEGG orthologs, so not all of it need apply to this organism.
Class: Metabolism > Lipid metabolism

Reactions:
* 1-Acyl-sn-glycerol 3-phosphate => Phosphatidate. Phosphatidate + CoA <=> 1-Acyl-sn-glycerol 3-phosphate + Acyl-CoA (R02241, EC 2.3.1.51). Catalysed by 1-acyl-sn-glycerol-3-phosphate acyltransferase: CIT39_01235.
* 1,2-Diacyl-sn-glycerol => Triacylglycerol. Triacylglycerol + CoA <=> 1,2-Diacyl-sn-glycerol + Acyl-CoA (R02251, EC 2.3.1.20). Catalysed by wax synthase / diacylglycerol O-acyltransferase: CIT39_07985.
* Glycerol => sn-Glycerol 3-phosphate. ATP + Glycerol <=> ADP + sn-Glycerol 3-phosphate (R00847, EC 2.7.1.30). Catalysed by glycerol kinase: glpK (CIT39_27020).
* Acyl phosphate + sn-Glycerol 3-phosphate => 1-Acyl-sn-glycerol 3-phosphate. Acyl phosphate + sn-Glycerol 3-phosphate <=> 1-Acyl-sn-glycerol 3-phosphate + Orthophosphate (R12241, EC 2.3.1.275). Catalysed by acyl phosphate:glycerol-3-phosphate acyltransferase: plsY (CIT39_17100).
* 1,2-Diacyl-sn-glycerol => Phosphatidate. ATP + 1,2-Diacyl-sn-glycerol <=> ADP + Phosphatidate (R02240, EC 2.7.1.107). Catalysed by diacylglycerol kinase (ATP): CIT39_10960.
* 1,2-Diacyl-sn-glycerol => 1,2-Diacyl-3-alpha-D-glucosyl-sn-glycerol. UDP-glucose + 1,2-Diacyl-sn-glycerol <=> UDP + 1,2-Diacyl-3-alpha-D-glucosyl-sn-glycerol (R10850, EC 2.4.1.337). Catalysed by 1,2-diacylglycerol 3-alpha-glucosyltransferase/glucuronosyltransferase: CIT39_24015, CIT39_20795.
* D-Glyceraldehyde <=> D-Glycerate. D-Glyceraldehyde + NAD+ + H2O <=> D-Glycerate + NADH + H+ (R01752, EC 1.2.1.3). Catalysed by aldehyde dehydrogenase (NAD+): CIT39_07740, CIT39_01850.
* D-Glycerate => 2-Phospho-D-glycerate. D-Glycerate + ATP <=> 2-Phospho-D-glycerate + ADP (R08572, EC 2.7.1.165). Catalysed by glycerate 2-kinase: CIT39_27115.
* Acyl-[acyl-carrier protein] => Acyl phosphate. Acyl-[acyl-carrier protein] + Orthophosphate <=> Acyl phosphate + Acyl-carrier protein (R12240, EC 2.3.1.274). Catalysed by phosphate acyltransferase: plsX (CIT39_16670).
